Biosynthesis of enediyne antibiotics - Micromonospora terminaliae
KEGG pathway mtem01059
Organism: Micromonospora terminaliae (Prokaryotes > Bacteria > Actinomycetota > Micromonospora)
Genes are placed on KEGG's reference pathway by orthology. The organism may not use every step.
Class: Metabolism > Metabolism of terpenoids and polyketides

Enediyne natural products are potent antitumor antibiotics produced by a variety of Actinomycetes. Enediyne has a unique structure consisting of three building blocks: aromatic, sugar and enediyne core. The enediyne core contains two acetylenic groups conjugated to a double bond in a 9- or 10-membered ring, and it is synthesized by an iterative type I polyketide synthase and other tailoring proteins. The 10-membered enediyne such as calicheamicin also contains an allylic trisulfide group, which acts as a trigger for diradical formation. This diagram shows the biosynthesis of C-1027, maduropeptin, neocarzinostatin, kedarcidin and calicheamicin. Some aromatic moieties are synthesized via iterative type I polyketide synthases, and others are derived from chorismate and aromatic amino acids such as tyrosine and azatyrosine. Finally, the aromatic and sugar building blocks are attached to the enediyne core by acyltransferases, condensation enzymes and glucosyltransferases.

Reactions
  2-Hydroxy-5-methyl-1-naphthoate => 2,7-Dihydroxy-5-methyl-1-naphthoate. 2-Hydroxy-5-methyl-1-naphthoate + 2 Reduced ferredoxin + 2 H+ + Oxygen <=> 2,7-Dihydroxy-5-methyl-1-naphthoate + 2 Oxidized ferredoxin + H2O (R10796, EC 1.14.15.31). Catalysed by 2-hydroxy-5-methyl-1-naphthoate 7-hydroxylase: GCE86_08090.
  (S)-beta-Tyrosyl-[pcp] => (S)-3-Chloro-beta-tyrosyl-[pcp]. (S)-beta-Tyrosyl-[pcp] + FADH2 + Cl- + Oxygen + H+ <=> (S)-3-Chloro-beta-tyrosyl-[pcp] + FAD + 2 H2O (R11368, EC 1.14.19.-). Catalysed by flavin reductase: GCE86_07955.
  (R)-2-Aza-beta-tyrosyl-[pcp] => (R)-2-Aza-3-chloro-beta-tyrosyl-[pcp]. (R)-2-Aza-beta-tyrosyl-[pcp] + FADH2 + Cl- + Oxygen + H+ <=> (R)-2-Aza-3-chloro-beta-tyrosyl-[pcp] + FAD + 2 H2O (R11393, EC 1.14.19.-). Catalysed by flavin reductase: GCE86_07955.
  Malonyl-CoA => 3-Hydroxyhexadeca-4,6,8,10,12,14-hexaenoyl-[acp]. 8 Malonyl-CoA + 7 NADPH + 7 H+ + Acyl-carrier protein <=> 3-Hydroxyhexadeca-4,6,8,10,12,14-hexaenoyl-[acp] + 8 CoA + 8 CO2 + 6 H2O + 7 NADP+ (R11435). Catalysed by enediyne polyketide synthase: GCE86_07945.
  3-Hydroxyhexadeca-4,6,8,10,12,14-hexaenoyl-[acp] => 1,3,5,7,9,11,13-Pentadecaheptaene. 3-Hydroxyhexadeca-4,6,8,10,12,14-hexaenoyl-[acp] <=> 1,3,5,7,9,11,13-Pentadecaheptaene + CO2 + Acyl-carrier protein (R11436). Catalysed by enediyne core biosynthesis thioesterase: GCE86_07950, GCE86_08185.

Other genes on the map
  GCE86_08020: alpha/beta fold hydrolase [K21159]
  GCE86_23235: epoxide hydrolase [K21159]
  GCE86_08170: DUF1702 family protein [K21160]
  GCE86_07940: DUF1702 family protein [K21161]
  GCE86_07960: RNA-binding protein [K21162]
  GCE86_08180: cytochrome P450 [K21164]
  GCE86_07980: regulator [K21165]
  GCE86_07985: GMC family oxidoreductase [K21166]
  GCE86_07990: TIGR03084 family protein [K21167]
  GCE86_08055: condensation protein [K21186]
  GCE86_08095: alcohol dehydrogenase catalytic domain-containing protein [K21190]
